Inorganic Ion Transport and Metabolism in Candidatus Francisella endociliophora
Subsystem of KBase model GCF_000764555.1, a genome-scale metabolic model of Candidatus Francisella endociliophora. It holds 7 reactions and 6 genes.
The model file names no subsystems; reactions are grouped by the subsystem or pathway that their identifiers have in BiGG, VMH, KEGG or MetaCyc, so a group may be only a fragment of its pathway.

1. nitrite transport in via proton symport, reversible (rxn05625_c0)
   H+ [extracellular space] + Nitrite [extracellular space] ⇌ H+ [cytosol] + Nitrite [cytosol]
   Genes: QI37_RS09245

2. Cadmium-translocating P-type ATPase (rxn05516_c0), EC 3.6.3.3, 3.6.3.46, 3.A.3.-.-
   H2O [cytosol] + ATP [cytosol] + Cd2+ [cytosol] → ADP [cytosol] + Phosphate [cytosol] + H+ [cytosol] + Cd2+ [extracellular space]
   Genes: QI37_RS04605

3. iron (II) transport via ABC system (rxn05555_c0)
   H2O [cytosol] + ATP [cytosol] + Fe2+ [extracellular space] → ADP [cytosol] + Phosphate [cytosol] + H+ [cytosol] + Fe2+ [cytosol]
   Genes: QI37_RS06480

4. zinc transport via ABC system (rxn05150_c0), EC 3.A.1.15.-, 7.2.2.s
   H2O [cytosol] + ATP [cytosol] + Zn2+ [extracellular space] → ADP [cytosol] + Phosphate [cytosol] + Zn2+ [cytosol] + H+ [cytosol]
   Genes: QI37_RS07135 and QI37_RS07125 and QI37_RS07130

5. ATP phosphohydrolase (ferric-ion-transporting) (rxn05195_c0), EC 3.6.3.30, 7.2.2.e
   H2O [cytosol] + ATP [cytosol] + fe3 [extracellular space] → ADP [cytosol] + Phosphate [cytosol] + H+ [cytosol] + fe3 [cytosol]

6. Mercury (Hg+2) ABC transporter (rxn10343_c0)
   H2O [cytosol] + ATP [cytosol] + Hg2+ [cytosol] → ADP [cytosol] + Phosphate [cytosol] + H+ [cytosol] + Hg2+ [extracellular space]
   Genes: QI37_RS04605

7. Hydrogen sulfide oxidation (rxn08688_c0)
   Sulfate + H+ → 2 O2 + H2S  (cytosol)